Organism: Nesospiza acunhae. Proteins placed by automatic annotation (unreviewed entries).

Member: tetrahydrofolate synthase (EC 6.3.2.17). Genes: Fpgs (NESACU_R07021, A0A7K7S3F5)
  (6S)-5,6,7,8-tetrahydrofolyl-(gamma-L-Glu)(n) + L-glutamate + ATP = (6S)-5,6,7,8-tetrahydrofolyl-(gamma-L-Glu)(n+1) + ADP + phosphate + H(+) [RHEA:10580]

Pathway: tetrahydrofolylpolyglutamate biosynthesis (cofactor biosynthesis) in Nesospiza acunhae.
